Ubiquinone biosynthesis in Tenebrionibacter intestinalis

Class: Cofactor biosynthesis. Proteins placed by automatic annotation (unreviewed entries).

Member: chorismate lyase (EC 4.1.3.40). Genes: ubiC (JJB97_05875, A0A8K0V628)
  chorismate = 4-hydroxybenzoate + pyruvate [RHEA:16505]
Member: 4-hydroxybenzoate polyprenyltransferase (EC 2.5.1.39). Genes: ubiA (JJB97_05870, A0A8K0V1A2)
  all-trans-octaprenyl diphosphate + 4-hydroxybenzoate = 4-hydroxy-3-(all-trans-octaprenyl)benzoate + diphosphate [RHEA:27782]
Member: 2-methoxy-6-polyprenyl-1,4-benzoquinol methylase (EC 2.1.1.201); demethylmenaquinone methyltransferase (EC 2.1.1.163). Genes: ubiE (JJB97_06400, A0A8K0V125)
  a 2-methoxy-6-(all-trans-polyprenyl)benzene-1,4-diol + S-adenosyl-L-methionine = a 5-methoxy-2-methyl-3-(all-trans-polyprenyl)benzene-1,4-diol + S-adenosyl-L-homocysteine + H(+) [RHEA:28286]
  a 2-demethylmenaquinol + S-adenosyl-L-methionine = a menaquinol + S-adenosyl-L-homocysteine + H(+) [RHEA:42640]
Member: 4-hydroxy-3-polyprenylbenzoate decarboxylase (EC 4.1.1.98). Genes: ubiD (JJB97_06360, A0A8K0V4M1)
  a 4-hydroxy-3-(all-trans-polyprenyl)benzoate + H(+) = a 2-(all-trans-polyprenyl)phenol + CO2 [RHEA:41680]
Member: 3-demethylubiquinol 3-O-methyltransferase (EC 2.1.1.64); 2-polyprenyl-6-hydroxyphenol methylase (EC 2.1.1.222). Genes: ubiG (JJB97_01970, A0A8K0V2Y6)
  a 3-demethylubiquinol + S-adenosyl-L-methionine = a ubiquinol + S-adenosyl-L-homocysteine + H(+) [RHEA:44380]
  a 3-(all-trans-polyprenyl)benzene-1,2-diol + S-adenosyl-L-methionine = a 2-methoxy-6-(all-trans-polyprenyl)phenol + S-adenosyl-L-homocysteine + H(+) [RHEA:31411]
Other members. Genes: ubiK (JJB97_03510, A0A8K0V3H2), ubiJ (JJB97_06395, A0A8K0V3J2), ubiF (JJB97_04740, A0A8K0V3S6), ubiV (JJB97_07380, A0A8K0V4C1), ubiB (JJB97_06390, A0A8K0V4F1), ubiU (JJB97_07385, A0A8K0V519), ubiT (JJB97_07390, A0A8K0XWB8), ubiI (JJB97_13515, A0A8K0XXG2), ubiH (JJB97_13520, A0A8K0XYE6)
